IMP biosynthesis via salvage pathway in Eimeria mitis

Class: Purine metabolism. Proteins placed by automatic annotation (unreviewed entries).

Sub-pathway: IMP from hypoxanthine
Step 1 of 1: hypoxanthine phosphoribosyltransferase (EC 2.4.2.8). Genes: EMH_0010170 (U6KIT8)
  IMP + diphosphate = hypoxanthine + 5-phospho-alpha-D-ribose 1-diphosphate [RHEA:17973]
